MapMan bin: Photosynthesis > CAM/C4 photosynthesis > phosphoenolpyruvate (PEP) carboxylase activity
Species: Davidia involucrata
Database: MapMan bin assignment (PLAZA 5.0)
Identifier: 1.4.1
Parent bin: Photosynthesis > CAM/C4 photosynthesis
Child terms with annotated genes: Photosynthesis > CAM/C4 photosynthesis > phosphoenolpyruvate (PEP) carboxylase activity > PEP carboxylase (7); Photosynthesis > CAM/C4 photosynthesis > phosphoenolpyruvate (PEP) carboxylase activity > PEP carboxylase regulatory kinase (PPCK) (4)

Photosynthesis > CAM/C4 photosynthesis > phosphoenolpyruvate (PEP) carboxylase activity > PEP carboxylase (7):
- Dinv05809
- Dinv08799
- Dinv15442
- Dinv18702
- Dinv14989
- Dinv16529
- Dinv18360

Photosynthesis > CAM/C4 photosynthesis > phosphoenolpyruvate (PEP) carboxylase activity > PEP carboxylase regulatory kinase (PPCK) (4):
Dinv06229, Dinv14609, Dinv27048, Dinv29864
